Pathway: Arginine biosynthesis - Amygdalobacter indicium
KEGG pathway aim00220
Organism: Amygdalobacter indicium (Prokaryotes > Bacteria > Clostridia > Amygdalobacter)
Genes are placed on KEGG's reference pathway by orthology. The organism may not use every step.
Only part of this genome's gene assignments is listed here.
Class: Metabolism > Amino acid metabolism

## Reactions
  Ammonia => L-Glutamine. ATP + L-Glutamate + Ammonia <=> ADP + Orthophosphate + L-Glutamine (R00253, EC 6.3.1.2). Catalysed by glutamine synthetase: glnA (PYS61_06155).
  Carbamoyl phosphate => L-Citrulline. Carbamoyl phosphate + L-Ornithine <=> Orthophosphate + L-Citrulline (R01398, EC 2.1.3.3). Catalysed by ornithine carbamoyltransferase: argF (PYS61_03925).
  Ammonia <=> Carbamoyl phosphate. ATP + Ammonia + HCO3- <=> ADP + Carbamoyl phosphate + H2O (R00150, EC 2.7.2.2). Catalysed by carbamate kinase: arcC (PYS61_03930).
  L-Arginine <=> L-Citrulline. L-Arginine + H2O <=> L-Citrulline + Ammonia (R00552, EC 3.5.3.6). Catalysed by arginine deiminase: PYS61_00480.
